Phosphatidylethanolamine biosynthesis in Thermoactinomyces mirandus

Class: Phospholipid metabolism. Proteins placed by automatic annotation (unreviewed entries).

Sub-pathway: phosphatidylethanolamine from CDP-diacylglycerol
Step 2 of 2: phosphatidylserine decarboxylase (EC 4.1.1.65). Genes: psd (H2C83_03315, A0A7W1XQG7)
  a 1,2-diacyl-sn-glycero-3-phospho-L-serine + H(+) = a 1,2-diacyl-sn-glycero-3-phosphoethanolamine + CO2 [RHEA:20828]
